Organism: Staphylococcus intermedius NCTC 11048. Proteins placed by automatic annotation (unreviewed entries).

Sub-pathway: L-lactaldehyde and glycerone phosphate from L-fucose
Step 1 of 3: L-fucose isomerase (EC 5.3.1.25). Genes: fucI (NCTC11048_00789, A0A380G626)
  L-fucose = L-fuculose [RHEA:17233]

Pathway: L-fucose degradation (carbohydrate degradation) in Staphylococcus intermedius NCTC 11048.
